MapMan bin: Carbohydrate metabolism > sucrose metabolism > biosynthesis > cytosolic fructose-1,6-bisphosphatase
Species: Glycine max
Database: MapMan bin assignment (MapMan store resource 533)
Identifier: 3.1.2.3
Parent bin: Carbohydrate metabolism > sucrose metabolism > biosynthesis

Genes assigned to this bin (4):
LOC100807451, LOC100797157, LOC100812684, LOC100815943
